# Cobalamin transport and metabolism - Fictibacillus enclensis
KEGG pathway fec04980
Organism: Fictibacillus enclensis (Prokaryotes > Bacteria > Bacilli > Fictibacillus)
Projected from a reference pathway through KEGG orthologs, so not all of it need apply to this organism.
Only part of this genome's gene assignments is listed here.
Class: Organismal Systems > Digestive system

Interactions and regulation (reference wiring, genes placed by orthology):
Cobamide coenzyme binds meaB.

Genes:
metH (QNH15_03880): 5-methyltetrahydrofolate--homocysteine methyltransferase [K00548; EC 2.1.1.13]
meaB (QNH15_25275): GTPase [K07588; EC 3.6.5.-]
